One subsystem of 293424.21 (emmamglass/bacterialvaginosis_interactions), a genome-scale metabolic model of uncultured Gardnerella sp.: 42 reactions and 43 genes.
The model file names no subsystems; reactions are grouped by the subsystem or pathway that their identifiers have in BiGG, VMH, KEGG or MetaCyc, so a group may be only a fragment of its pathway.
The model names genes by KEGG entries, such as lor:AYI71_15225. These are probably homologs, not this organism's own genes.

reaction | equation | compartment | EC | gene rule | PMID
P1,P4-Bis(5'-Uridyl)-Tetraphosphate Uridylohydrolase | UppppU + H2O -> UTP + UMP + H+ | cytosol | 3.6.1.17 | lor:AYI71_15225 | -
ATP:UDP phosphotransferase | ATP + UDP <-> ADP + UTP | cytosol | 2.7.4.6 | lor:AYI71_00865 | -
CTP synthase | H2O + ATP + L-Glutamine + UTP -> ADP + Phosphate + L-Glutamate + CTP + 2 H+ | cytosol | 6.3.4.2 | lre:Lreu_0230 | -
ATP:CDP phosphotransferase | ATP + CDP <-> ADP + CTP | cytosol | 2.7.4.6 | lor:AYI71_00865 | -
Utp:Ammonia Ligase (Adp-Forming) | ATP + NH3 + UTP -> ADP + Phosphate + CTP + 2 H+ | cytosol | 6.3.4.2 | lre:Lreu_0230 | -
Rxnqt-4150 | H2O + UMP -> Uridine + Phosphate | cytosol | 3.1.3.5 | ibu:IB211_02952c or bana:BARAN1_0251 | -
Ump Kinase | ATP + H+ + UMP <-> ADP + UDP | cytosol | 2.7.4.14, 2.7.4.22, 2.7.4.4 | lru:HMPREF0538_22018 or lre:Lreu_0686 | -
5'-Nucleotidase (Dcmp) | dCMP + H2O -> Deoxycytidine + Phosphate | cytosol | 3.1.3.-, 3.1.3.5 | ibu:IB211_02952c or bana:BARAN1_0251 | -
2',3'-Cyclic UMP 3'-nucleotidohydrolase | 2',3'-Cyclic UMP + H2O <-> 3'-UMP + H+ | cytosol | 3.1.4.16 | ibu:IB211_02952c | -
3'-nucleotidase (3'-UMP) | H2O + 3'-UMP -> Phosphate + Uridine | cytosol | 3.1.3.6 | ibu:IB211_02952c | -
Cytidine-5'-Monophosphate Phosphohydrolase | CMP + H2O -> Cytidine + Phosphate | cytosol | 3.1.3.5, 3.1.3.91 | ibu:IB211_02952c or bana:BARAN1_0251 | -
2',3'-Cyclic CMP 3'-nucleotidohydrolase | 2',3'-Cyclic CMP + H2O <-> 3'-CMP + H+ | cytosol | 3.1.4.16 | ibu:IB211_02952c | -
3'-nucleotidase (3'-cMP) | H2O + 3'-CMP -> Phosphate + Cytidine | cytosol | 3.1.3.6 | ibu:IB211_02952c | -
5-Methylcytosine aminohydrolase | 5-Methylcytosine + H2O + H+ <-> Thymine + NH3 | cytosol | 3.5.4.1 | plen:EIM92_03360 or sfa:Sfla_2548 or lru:HMPREF0538_21437 | -
Cytidine-5'-Monophosphate Phosphoribohydrolase | H2O + CMP <-> Cytosine + alpha-D-Ribose 5-phosphate | cytosol | 3.2.2.10 | hde:HDEF_0153 | -
Cytosine aminohydrolase | Cytosine + H2O + H+ -> Uracil + NH3 | cytosol | 3.5.4.1 | plen:EIM92_03360 or sfa:Sfla_2548 or lru:HMPREF0538_21437 | -
UMP diphosphorylase | Uracil + PRPP -> PPi + H+ + UMP | cytosol | 2.4.2.9 | lrf:LAR_0068 or lor:AYI71_15855 | -
Dcmp Aminohydrolase | H2O + H+ + dCMP <-> NH3 + dUMP | cytosol | 3.5.4.12 | lre:Lreu_0644 | -
5'-Nucleotidase (Dump) | dUMP + H2O -> Deoxyuridine + Phosphate | cytosol | 3.1.3.5 | ibu:IB211_02952c or bana:BARAN1_0251 | -
ATP:deoxyuridine 5'-phosphotransferase | ATP + Deoxyuridine <-> ADP + H+ + dUMP | cytosol | 2.7.1.21 | lre:Lreu_0451 or efu:HMPREF0351_10258 | -
ATP:dUMP phosphotransferase | ATP + H+ + dUMP <-> ADP + dUDP | cytosol | 2.7.4.4, 2.7.4.9 | lrr:N134_01745 | -
2'-Deoxyuridine 5'-diphosphate:oxidized-thioredoxin | UDP + trdrd <-> dUDP + H2O + trdox | cytosol | 1.17.4.1 | lor:AYI71_04455 or lrt:LRI_1616 or jpo:G7058_09485 | -
Dudp Phosphotransferase | ATP + dUDP <-> ADP + dUTP | cytosol | 2.7.4.6 | lor:AYI71_00865 | -
Dutp Pyrophosphatase | dUTP + H2O -> PPi + 2 H+ + dUMP | cytosol | 3.6.1.19, 3.6.1.23 | lre:Lreu_0542 or lmu:LBLM1_02595 or lre:Lreu_0300 or mur:EQY75_08890 or ntr:B0W44_04475 | -
5,10-Methylenetetrahydrofolate,Nadph:Dump C-Methyltransferase | 5-10-Methylenetetrahydrofolate + dUMP + FADH2 <-> FAD + Tetrahydrofolate + dTMP | cytosol | 2.1.1.148 | syp:SYNPCC7002_A1309 | -
5'-nucleotidase (dTMP) | dTMP + H2O -> Thymidine + Phosphate | cytosol | 3.1.3.35, 3.1.3.5 | ibu:IB211_02952c or bana:BARAN1_0251 | -
ATP:thymidine 5'-phosphotransferase | Thymidine + ATP <-> dTMP + ADP + H+ | cytosol | 2.7.1.21 | lre:Lreu_0451 or efu:HMPREF0351_10258 | -
Thymidylate Kinase | ATP + H+ + dTMP <-> ADP + dTDP | cytosol | 2.7.4.12, 2.7.4.13, 2.7.4.9 | lrr:N134_01745 | -
Dtdp Phosphotransferase | dTDP + ATP <-> ADP + TTP | cytosol | 2.7.4.6 | lor:AYI71_00865 | -
5,10-Methylenetetrahydrofolate:dUMP C-methyltransferase | 5-10-Methylenetetrahydrofolate + dUMP -> dTMP + Dihydrofolate | cytosol | 2.1.1.45 | lor:AYI71_04170 | -
Thioredoxin Reductase (Nadph) | trdox + NADPH + H+ <-> trdrd + NADP | cytosol | 1.6.4.5, 1.8.1.9 | elm:ELI_0642 or msp:Mspyr1_52030 or lrr:N134_01965 or mcht:MCHIJ_41150 or cte:CT1512 or mhad:B586_16720 or lrt:LRI_0841 | -
2'-Deoxycytidine diphosphate:oxidized-thioredoxin 2'-oxidoreductase | CDP + trdrd <-> dCDP + H2O + trdox | cytosol | 1.17.4.1 | lor:AYI71_04455 or lrt:LRI_1616 or jpo:G7058_09485 | -
Dcdp Phosphotransferase | ATP + dCDP <-> dCTP + ADP | cytosol | 2.7.4.6 | lor:AYI71_00865 | -
Cytidylate Kinase | ATP + H+ + dCMP <-> ADP + dCDP | cytosol | 2.7.4.14, 2.7.4.25 | lru:HMPREF0538_22018 | -
ODCase | Orotidylic acid + H+ -> CO2 + UMP | cytosol | 4.1.1.23 | lmu:LBLM1_10625 | -
CARBPSYN-RXN | H2O + 2 ATP + L-Glutamine + H2CO3 -> 2 ADP + Phosphate + L-Glutamate + 2 H+ + Carbamoylphosphate | cytosol | 6.3.5.5 | dte:Dester_0872 or haxi:HAALTHF_04080n or lrt:LRI_1037 or lrt:LRI_1036 | -
ASPCARBTRANS-RXN | L-Aspartate + Carbamoylphosphate -> N-Carbamoyl-L-aspartate + Phosphate + H+ | cytosol | 2.1.3.2 | lor:AYI71_00940 | -
Dihydroorotase | H+ + N-Carbamoyl-L-aspartate <-> S-Dihydroorotate + H2O | cytosol | 3.5.2.3 | lmu:LBLM1_07480 | -
Dihydroorotate Dehydrogenase (Ambiguous) | O2 + S-Dihydroorotate -> Orotate + H2O2 | cytosol | 1.3.3.1, 1.3.98.1 | lagl:BEN83_03670 | -
OPRT | PPi + H+ + Orotidylic acid <-> PRPP + Orotate | cytosol | 2.4.2.10 | lrt:LRI_1831 | -
Atp:2'-Deoxy-5-Hydroxymethylcytidine-5'-Diphosphate Phosphotransferase | 2'-Deoxy-5-hydroxymethylcytidine-5'-diphosphate + ATP <-> 2'-Deoxy-5-hydroxymethylcytidine-5'-triphosphate + ADP | cytosol | 2.7.4.6 | lor:AYI71_00865 | -
Cytidylate Kinase | ATP + CMP + H+ <-> ADP + CDP | cytosol | 2.7.4.14, 2.7.4.25 | lru:HMPREF0538_22018 | -

Subsystem: Pyrimidine metabolism